L-cysteine biosynthesis in Sutcliffiella cohnii

Class: Amino-acid biosynthesis. Proteins placed by automatic annotation (unreviewed entries).

Sub-pathway: L-cysteine from L-serine
Step 1 of 2: serine O-acetyltransferase (EC 2.3.1.30). Genes: BC6307_23585 (A0A223KX45)
  L-serine + acetyl-CoA = O-acetyl-L-serine + CoA [RHEA:24560]
Step 2 of 2: cysteine synthase (EC 2.5.1.47). Genes: BC6307_17245 (A0A223KU69), BC6307_23410 (A0A223KX65)
  O-acetyl-L-serine + hydrogen sulfide = L-cysteine + acetate [RHEA:14829]
